Isopentenyl diphosphate biosynthesis via mevalonate pathway in Oryza sativa Japonica Group

Class: Isoprenoid biosynthesis. Proteins placed by automatic annotation (unreviewed entries).

Sub-pathway: isopentenyl diphosphate from (R)-mevalonate
Step 1 of 3: mevalonate kinase (EC 2.7.1.36). Genes: Os10g0329300 (Q339V1)
  (R)-mevalonate + ATP = (R)-5-phosphomevalonate + ADP + H(+) [RHEA:17065]

Not placed at a step:
Other members. Genes: B7E518, Os03g0253100 (Q10NZ7)
